Organism: Sinocyclocheilus anshuiensis. Proteins placed by automatic annotation (unreviewed entries).

Sub-pathway: thiamine diphosphate from thiamine
Step 1 of 1. Genes: tpk1 (A0A671MSC9)
  thiamine + UTP = thiamine diphosphate + UMP + H(+) [RHEA:79423]

Pathway: thiamine diphosphate biosynthesis (cofactor biosynthesis) in Sinocyclocheilus anshuiensis.
